Pathway: Taurine and hypotaurine metabolism - Acidithiobacillus ferridurans
KEGG pathway afj00430
Organism: Acidithiobacillus ferridurans (Prokaryotes > Bacteria > other Pseudomonadota > Acidithiobacillus)
The steps and any description are KEGG's general ones. This genome's genes are matched to them by orthology.
Class: Metabolism > Metabolism of other amino acids

## Reactions
  Acetyl phosphate <=> Acetate. ATP + Acetate <=> ADP + Acetyl phosphate (R00315, EC 2.7.2.1). Catalysed by acetate kinase: AFERRID_00540, AFERRID_27790.
  L-Cysteate => Taurine. L-Cysteate <=> Taurine + CO2 (R01682, EC 4.1.1.15). Catalysed by glutamate decarboxylase: AFERRID_01060.
  3-Sulfino-L-alanine => Hypotaurine. 3-Sulfino-L-alanine <=> Hypotaurine + CO2 (R02466, EC 4.1.1.15). Catalysed by glutamate decarboxylase: AFERRID_01060.
